Mycobactin biosynthesis in Micromonospora acroterricola

Class: Siderophore biosynthesis. Proteins placed by automatic annotation (unreviewed entries).

Other members. Genes: DKT68_13060 (A0A317D9E0), DKT68_05835 (A0A317DA66), DKT68_05880 (A0A317DB97)
